Acetyl-CoA biosynthesis in Rossellomorea marisflavi

Class: Metabolic intermediate biosynthesis. Proteins placed by automatic annotation (unreviewed entries).

Sub-pathway: acetyl-CoA from acetate
Step 1 of 2: acetate kinase (EC 2.7.2.1). Genes: ackA (AF331_00720, A0A0J5SG36)
  acetate + ATP = acetyl phosphate + ADP [RHEA:11352]
